# Proteasome - Ochotona curzoniae (black-lipped pika)
KEGG pathway ocz03050
Organism: Ochotona curzoniae (black-lipped pika) (Eukaryotes > Animals > Mammals > Lagomorpha)
Genes are placed on KEGG's reference pathway by orthology. The organism may not use every step.
Class: Genetic Information Processing > Folding, sorting and degradation

The proteasome is a protein-destroying apparatus involved in many essential cellular functions, such as regulation of cell cycle, cell differentiation, signal transduction pathways, antigen processing for appropriate immune responses, stress signaling, inflammatory responses, and apoptosis. It is capable of degrading a variety of cellular proteins in a rapid and timely fashion and most substrate proteins are modified by ubiquitin before their degradation by the proteasome. The proteasome is a large protein complex consisting of a proteolytic core called the 20S particle and ancillary factors that regulate its activity in various ways. The most common form is the 26S proteasome containing one 20S core particle and two 19S regulatory particles that enable the proteasome to degrade ubiquitinated proteins by an ATP-dependent mechanism. Another form is the immunoproteasome containing two 11S regulatory particles, PA28 alpha and PA28 beta, which are induced by interferon gamma under the conditions of intensified immune response. Other regulatory particles include PA28 gamma and PA200. Although PA28 gamma also belongs to a family of activators of the 20S proteasome, it is localized within the nucleus and forms a homoheptamer. PA28 gamma has been implicated in the regulation of cell cycle progression and apoptosis. PA200 has been identified as a large nuclear protein that stimulates proteasomal hydrolysis of peptides.

Genes
PSMA1 (121162206): (RefSeq) proteasome subunit alpha type-1 [K02725; EC 3.4.25.1]
PSMA2 (121145612): 20S proteasome subunit alpha 2 [K02726; EC 3.4.25.1]
PSMA3 (121149296): 20S proteasome subunit alpha 7 [K02727; EC 3.4.25.1]
121166869: proteasome subunit alpha type-4-like [K02728; EC 3.4.25.1]
PSMA5 (121168539): 20S proteasome subunit alpha 5 [K02729; EC 3.4.25.1]
PSMA6 (121148853): 20S proteasome subunit alpha 1 [K02730; EC 3.4.25.1]
121155602: 20S proteasome subunit alpha 1 [K02730; EC 3.4.25.1]
PSMA8 (121159539): (RefSeq) proteasome subunit alpha-type 8 isoform X1 [K02731; EC 3.4.25.1]
PSMA7 (121161692): (RefSeq) proteasome subunit alpha type-7 isoform X1 [K02731; EC 3.4.25.1]
PSMB1 (121146065): 20S proteasome subunit beta 6 [K02732; EC 3.4.25.1]
PSMB2 (121152234): 20S proteasome subunit beta 4 [K02734; EC 3.4.25.1]
PSMB3 (121170170): 20S proteasome subunit beta 3 [K02735; EC 3.4.25.1]
PSMB4 (121168610): 20S proteasome subunit beta 7 [K02736; EC 3.4.25.1]
PSMB5 (121149073): 20S proteasome subunit beta 5 [K02737; EC 3.4.25.1]
PSMB6 (121169700): 20S proteasome subunit beta 1 [K02738; EC 3.4.25.1]
PSMB7 (121145048): 20S proteasome subunit beta 2 [K02739; EC 3.4.25.1]
PSMB8 (121161970): 20S proteasome subunit beta 8 [K02740; EC 3.4.25.1]
PSMB9 (121161971): 20S proteasome subunit beta 9 [K02741; EC 3.4.25.1]
PSMD2 (121171139): 26S proteasome regulatory subunit N1 [K03028]
PSMD4 (121168823): 26S proteasome regulatory subunit N10 [K03029]
PSMD14 (121150622): 26S proteasome regulatory subunit N11 [K03030]
PSMD1 (121151092): 26S proteasome regulatory subunit N2 [K03032]
PSMD3 (121169888): 26S proteasome regulatory subunit N3 [K03033]
PSMD12 (121162503): 26S proteasome regulatory subunit N5 [K03035]
PSMD11 (121170422): 26S proteasome regulatory subunit N6 [K03036]
PSMD6 (121165827): 26S proteasome regulatory subunit N7 [K03037]
PSMD7 (121157950): 26S proteasome regulatory subunit N8 [K03038]
PSMD13 (121150008): 26S proteasome regulatory subunit N9 [K03039]
PSMC2 (121150382): 26S proteasome regulatory subunit T1 [K03061]
121166979: 26S proteasome regulatory subunit T1 [K03061]
PSMC1 (121152909): 26S proteasome regulatory subunit T2 [K03062]
PSMC4 (121153649): 26S proteasome regulatory subunit T3 [K03063]
PSMC6 (121148635): 26S proteasome regulatory subunit T4 [K03064]
PSMC3 (121156467): 26S proteasome regulatory subunit T5 [K03065]
IFNG (121162848): interferon gamma [K04687]
PSME1 (121148903): proteasome activator subunit 1 (PA28 alpha) [K06696]
121166591: proteasome activator complex subunit 3 isoform X1 [K06698]
121169991: proteasome activator complex subunit 3 isoform X1 [K06698]
121171588: proteasome activator complex subunit 3-like [K06698]
PSME4 (121165041): proteasome activator subunit 4 [K06699]
PSMF1 (121157433): (RefSeq) proteasome inhibitor PI31 subunit [K06700]
SEM1 (121145726): (RefSeq) 26S proteasome complex subunit SEM1 isoform X1 [K10881]
121147316: LOW QUALITY PROTEIN: 26S proteasome complex subunit SEM1-like [K10881]
121147347: LOW QUALITY PROTEIN: 26S proteasome complex subunit SEM1-like [K10881]
121170708: LOW QUALITY PROTEIN: 26S proteasome complex subunit SEM1-like [K10881]
PSMB11 (121148324): 20S proteasome subunit beta 11 [K11598; EC 3.4.25.1]
POMP (121156245): proteasome maturation protein [K11599]
